# RNA biosynthesis > transcriptional regulation > transcription factor (DPB3)

Organism: Trifolium pratense
Source: MapMan bin assignment (PLAZA 5.0)

Genes assigned to this bin (2):
- TPR.G17530
- TPR.G28279

Identifier: 15.5.48
Parent bin: RNA biosynthesis > transcriptional regulation
